# protein > synthesis > ribosomal protein > eukaryotic > 60S subunit > L13A;protein > synthesis > ribosomal protein > eukaryotic

Organism: Chlamydomonas reinhardtii
Source: MapMan bin assignment (MapMan 3, JGI v5.5)

protein > synthesis > ribosomal protein > eukaryotic > 60S subunit > L13A;protein > synthesis > ribosomal protein > eukaryotic > 60S subunit (1):
- CHLRE_12g532550v5 (ribosomal protein L13a)

Parent bin: protein > synthesis > ribosomal protein > eukaryotic > 60S subunit > L13A;protein > synthesis > ribosomal protein
Child terms with annotated genes: protein > synthesis > ribosomal protein > eukaryotic > 60S subunit > L13A;protein > synthesis > ribosomal protein > eukaryotic > 60S subunit (1)
